One subsystem of Path2Models BMID000000140873, a genome-scale metabolic model of Hamiltonella defensa subsp. Acyrthosiphon pisum (strain 5AT): 13 reactions and 14 genes.
The model assigns no subsystems; reactions are grouped by the KEGG pathway of their KEGG reaction, so a group may be only a fragment of its pathway. Arrows are two-way because the pipeline did not curate directions.

- H(+) + UDP-N-acetylmuramoyl-L-alanyl-D-glutamyl-6-carboxy-L-lysyl-D-alanyl-D-alanine + ADP + phosphate <-> UDP-N-acetylmuramoyl-L-alanyl-D-gamma-glutamyl-meso-2,6-diaminoheptanedioate(4-) + ATP + D-alanyl-D-alanine in the intracellular. UDP-N-acetylmuramoyl-L-alanyl-D-glutamyl-meso-2,6-diaminoheptanedioate:D-alanyl-D-alanine ligase(ADP-forming) (EC 6.3.2.10, 6.3.2.15), encoded by murF [HDEF_1787].
- H(+) + D-alanyl-D-alanine + ADP + phosphate <-> 2 D-alanine zwitterion + ATP in the intracellular. D-alanine:D-alanine ligase (ADP-forming) (EC 6.3.2.4), encoded by HDEF_RS07970 [HDEF_1781].
- H(+) + ADP + UDP-N-acetyl-alpha-D-muramoyl-L-alanyl-gamma-D-glutamyl-L-lysyl-D-alanyl-D-alanine + phosphate <-> ATP + D-alanyl-D-alanine + UDP-N-acetylmuramoyl-L-alanyl-D-gamma-glutamyl-L-lysine(3-) in the intracellular. UDP-N-acetylmuramoyl-L-alanyl-D-glutamyl-L-lysine:alanyl-D-alanine ligase (ADP-forming) (EC 6.3.2.10), encoded by murF [HDEF_1787].
- H(+) + UDP-N-acetylmuramoyl-L-alanyl-D-gamma-glutamyl-meso-2,6-diaminoheptanedioate(4-) + ADP + phosphate <-> ATP + meso-2,6-diaminopimelic acid dizwitterion + UDP-N-acetylmuramoyl-L-alanyl-D-glutamate(4-) in the intracellular. UDP-N-acetylmuramoyl-L-alanyl-D-glutamate:(L)-meso-2,6-diaminoheptanedioate gamma-ligase (ADP-forming) (EC 6.3.2.13), encoded by murE [HDEF_1788] or MetaCyc_GJAB_1804_MONOMER.
- H(+) + ADP + phosphate + UDP-N-acetylmuramoyl-L-alanyl-D-glutamate(4-) <-> UDP-N-acetylmuramoyl-L-alaninate(3-) + ATP + D-glutamate in the intracellular. UDP-N-acetylmuramoyl-L-alanine:D-glutamate ligase(ADP-forming) (EC 6.3.2.9), encoded by murD [HDEF_1785] or MetaCyc_GJAB_1801_MONOMER.
- H(+) + UDP-N-acetylmuramoyl-L-alaninate(3-) + ADP + phosphate <-> ATP + L-alanine zwitterion + UDP-N-acetyl-alpha-D-muramate in the intracellular. UDP-N-acetylmuramate:L-alanine ligase (ADP-forming) (EC 6.3.2.8), encoded by murC [HDEF_1782].
- H(+) + NADH(2-) + UDP-N-acetyl-3-O-(1-carboxylatovinyl)-alpha-D-glucosamine <-> UDP-N-acetyl-alpha-D-muramate + NAD(+) in the intracellular. UDP-N-acetylmuramate:NADP+ oxidoreductase (EC 1.1.1.158), encoded by murB [HDEF_1599].
- H(+) + UDP-N-acetyl-3-O-(1-carboxylatovinyl)-alpha-D-glucosamine + NADPH <-> NADP(+) + UDP-N-acetyl-alpha-D-muramate in the intracellular. UDP-N-acetylmuramate:NADP+ oxidoreductase (EC 1.1.1.158), encoded by murB [HDEF_1599].
- H(+) + undecaprenyldiphosphonato-N-acetyl-(N-acetylglucosaminyl)muramoyl-L-alanyl-gamma-D-glutamyl-L-lysyl-D-alanyl-D-alanine + UDP <-> undecaprenyldiphosphonato-N-acetylmuramoyl-L-alanyl-D-gamma-glutamyl-L-lysyl-D-alanyl-D-alanine + UDP-N-acetyl-alpha-D-glucosamine(2-) in the intracellular. UDP-N-acetyl-D-glucosamine:N-acetyl-alpha-D-muramyl(oyl-L-Ala-gamma-D-Glu-L-Lys-D-Ala-D-Ala)-diphosphoundecaprenol 4-beta-N-acetylglucosaminlytransferase (EC 2.4.1.227), encoded by murG [HDEF_1783] or MetaCyc_GJAB_1799_MONOMER.
- undecaprenyldiphosphonato-N-acetylmuramoyl-L-alanyl-D-gamma-glutamyl-L-lysyl-D-alanyl-D-alanine + UMP(2-) <-> UDP-N-acetyl-alpha-D-muramoyl-L-alanyl-gamma-D-glutamyl-L-lysyl-D-alanyl-D-alanine + ditrans,octacis-undecaprenyl phosphate in the intracellular. UDPMurAc(oyl-L-Ala-D-gamma-Glu-L-Lys-D-Ala-D-Ala):undecaprenyl-phosphate phospho-N-acetylmuramoyl-pentapeptide-transferase (EC 2.7.8.13), encoded by mraY [HDEF_1786].
- UDP-N-acetylmuramoyl-L-alanyl-D-glutamyl-6-carboxy-L-lysyl-D-alanyl-D-alanine + ditrans,octacis-undecaprenyl phosphate <-> N-acetylmuramoyl-L-alanyl-D-glutamyl-meso-2,6-diaminopimelyl-D-alanyl-D-alanine-diphosphoundecaprenol + UMP(2-) in the intracellular. UDP-N-acetylmuramoyl-L-alanyl-gamma-D-glutamyl-meso-2,6-diaminopimeloyl-D-alanyl-D-alanine:undecaprenyl-phosphate phospho-N-acetylmuramoyl-pentapeptide-transferase (EC 2.7.8.13), encoded by mraY [HDEF_1786] or MetaCyc_GJAB_1802_MONOMER.
- H(+) + N-acetylmuramoyl-L-alanyl-D-glutamyl-meso-2,6-diaminopimelyl-D-alanyl-D-alanine-diphosphoundecaprenyl-N-acetylglucosamine + UDP <-> N-acetylmuramoyl-L-alanyl-D-glutamyl-meso-2,6-diaminopimelyl-D-alanyl-D-alanine-diphosphoundecaprenol + UDP-N-acetyl-alpha-D-glucosamine(2-) in the intracellular. UDP-N-acetyl-D-glucosamine:undecaprenyl-diphospho-N-acetylmuramoyl-L-alanyl-gamma-D-glutamyl-meso-2,6-diaminopimeloyl-D-alanyl-D-alanine 4-beta-N-acetylglucosaminlytransferase (EC 2.4.1.227), encoded by murG [HDEF_1783] or MetaCyc_GJAB_1799_MONOMER.
- UDP-N-acetyl-alpha-D-glucosamine(2-) + phosphoenolpyruvate <-> UDP-N-acetyl-3-O-(1-carboxylatovinyl)-alpha-D-glucosamine + phosphate in the intracellular. Phosphoenolpyruvate:UDP-N-acetyl-D-glucosamine 1-carboxyvinyl-transferase (EC 2.5.1.7), encoded by murA [HDEF_1955] or MetaCyc_GJAB_1972_MONOMER.

Genes: murF, murE, MetaCyc_GJAB_1804_MONOMER, murC, murD, MetaCyc_GJAB_1801_MONOMER, HDEF_RS07970, murA, MetaCyc_GJAB_1972_MONOMER, murB, murG, MetaCyc_GJAB_1799_MONOMER, mraY, MetaCyc_GJAB_1802_MONOMER

Subsystem: Peptidoglycan biosynthesis